L-lysine biosynthesis via DAP pathway in Legionella adelaidensis

Class: Amino-acid biosynthesis. Proteins placed by automatic annotation (unreviewed entries).

Sub-pathway: (S)-tetrahydrodipicolinate from L-aspartate
Step 1 of 4: aspartate kinase (EC 2.7.2.4). Genes: lysAC_1 (Lade_0268, A0A0W0R3K5)
  L-aspartate + ATP = 4-phospho-L-aspartate + ADP [RHEA:23776]
Step 2 of 4: aspartate-semialdehyde dehydrogenase (EC 1.2.1.11). Genes: asd (Lade_0111, A0A0W0R314)
  L-aspartate 4-semialdehyde + phosphate + NADP(+) = 4-phospho-L-aspartate + NADPH + H(+) [RHEA:24284]
Step 3 of 4: 4-hydroxy-tetrahydrodipicolinate synthase (EC 4.3.3.7). Genes: dapA (Lade_0201, A0A0W0R3C5)
  L-aspartate 4-semialdehyde + pyruvate = (2S,4S)-4-hydroxy-2,3,4,5-tetrahydrodipicolinate + H2O + H(+) [RHEA:34171]
Step 4 of 4: 4-hydroxy-tetrahydrodipicolinate reductase (EC 1.17.1.8). Genes: dapB (Lade_1969, A0A0W0R0Q0)
  (S)-2,3,4,5-tetrahydrodipicolinate + NAD(+) + H2O = (2S,4S)-4-hydroxy-2,3,4,5-tetrahydrodipicolinate + NADH + H(+) [RHEA:35323]
  (S)-2,3,4,5-tetrahydrodipicolinate + NADP(+) + H2O = (2S,4S)-4-hydroxy-2,3,4,5-tetrahydrodipicolinate + NADPH + H(+) [RHEA:35331]

Sub-pathway: LL-2,6-diaminopimelate from (S)-tetrahydrodipicolinate (succinylase route)
Step 1 of 3: 2,3,4,5-tetrahydropyridine-2,6-dicarboxylate N-succinyltransferase (EC 2.3.1.117). Genes: dapD (Lade_0403, A0A0W0R3U2)
  (S)-2,3,4,5-tetrahydrodipicolinate + succinyl-CoA + H2O = (S)-2-succinylamino-6-oxoheptanedioate + CoA [RHEA:17325]
Step 3 of 3: succinyl-diaminopimelate desuccinylase (EC 3.5.1.18). Genes: dapE (Lade_0402, A0A0W0R3V3)
  N-succinyl-(2S,6S)-2,6-diaminopimelate + H2O = (2S,6S)-2,6-diaminopimelate + succinate [RHEA:22608]

Sub-pathway: DL-2,6-diaminopimelate from LL-2,6-diaminopimelate
Step 1 of 1: diaminopimelate epimerase (EC 5.1.1.7). Genes: dapF_1 (Lade_1431, A0A0W0R2B6)
  (2S,6S)-2,6-diaminopimelate = meso-2,6-diaminopimelate [RHEA:15393]

Not placed at a step:
Other members. Genes: lysAC_2 (Lade_1755, A0A0W0R1G6)
